SEM1
Organism: Homo sapiens
Evidence: text mining, prediction, high-throughput screens or automatic expansion of pathway diagrams; not curated as such by hand
Identifier: Q6ZVN7
Protein name: Putative protein SEM1, isoform 2

Text-mined or predicted regulation:
Transcription factors without a cited paper, each regulates transcription of SEM1: AHR, AR, CEBPA, NME2, PAX8, PDX1, SOX2, TP63, TP73, ZNF750 [ReMap, DoRothEA confidence D]